One subsystem of EMBL GEMs Legionella longbeachae NSW150, a genome-scale metabolic model of Legionella longbeachae NSW150: 15 reactions and 20 genes.
The model file names no subsystems; reactions are grouped by the subsystem or pathway that their identifiers have in BiGG, VMH, KEGG or MetaCyc, so a group may be only a fragment of its pathway.

- Ethanol + NADP+ <=> Acetaldehyde + H+ + NADPH in the cytosol. Alcohol dehydrogenase (ethanol, NADP) (EC 1.1.1.1, 1.1.1.184, 1.1.1.2), encoded by LLO_RS03035.
- D-Glycerate 2-phosphate <=> H2O + Phosphoenolpyruvate in the cytosol. Enolase (EC 4.2.1.11), encoded by eno.
- ADP + H+ + Phosphoenolpyruvate => ATP + Pyruvate in the cytosol. Pyruvate kinase (EC 2.7.1.40), encoded by pyk or fabF.
- CoA + NAD+ + Pyruvate => Acetyl-CoA + CO2 + NADH in the cytosol. Pyruvate dehydrogenase (EC 2.3.1.12), encoded by (LLO_RS15045 and aceF and WP_085956277.1) or (aceF and lpdA and WP_085956277.1).
- ATP + H2O + Pyruvate => AMP + 2 H+ + Phosphoenolpyruvate + Phosphate in the cytosol. Phosphoenolpyruvate synthase (EC 2.7.9.2), encoded by ppsA or LLO_RS13350.
- D-Fructose 1,6-bisphosphate <=> Dihydroxyacetone phosphate + Glyceraldehyde 3-phosphate in the cytosol. Fructose-bisphosphate aldolase (EC 4.1.2.13), no gene assigned.
- Dihydroxyacetone phosphate <=> Glyceraldehyde 3-phosphate in the cytosol. Triose-phosphate isomerase (EC 5.3.1.1), encoded by tpiA.
- Glyceraldehyde 3-phosphate + NAD+ + Phosphate <=> 3-Phospho-D-glyceroyl phosphate + H+ + NADH in the cytosol. Glyceraldehyde-3-phosphate dehydrogenase (EC 1.2.1.59), encoded by gap.
- 3-Phospho-D-glycerate + ATP <=> 3-Phospho-D-glyceroyl phosphate + ADP in the cytosol. Phosphoglycerate kinase (EC 2.7.2.3), encoded by tpiA or LLO_RS16475.
- ATP + D-Glucose => ADP + D-Glucose 6-phosphate + H+ in the cytosol. Hexokinase (D-glucose:ATP) (EC 2.7.1.2), encoded by glk.
- D-Glucose 6-phosphate <=> D-Fructose 6-phosphate in the cytosol. Glucose-6-phosphate isomerase (EC 5.3.1.9), encoded by pgi.
- D-Glycerate 2-phosphate <=> 3-Phospho-D-glycerate in the cytosol. Phosphoglycerate mutase (EC 5.4.2.12), encoded by LLO_RS16700 or LLO_RS16335 or LLO_RS15070 or gpmI.
- Glycogen + Phosphate => D-Glucose 1-phosphate in the cytosol. Glycogen phosphorylase, no gene assigned.
- ATP + D-Glucose 1-phosphate + H+ => ADPglucose + Diphosphate in the cytosol. Glucose-1-phosphate adenylyltransferase (EC 2.7.7.27), encoded by galU.
- ADPglucose => ADP + Glycogen + H+ in the cytosol. Glycogen synthase (ADPGlc) (EC 2.4.1.21), no gene assigned.

Genes: LLO_RS03035, eno, gap, galU, glk, LLO_RS15045, aceF, WP_085956277.1, lpdA, pgi, tpiA, LLO_RS16475, LLO_RS16700, LLO_RS16335, LLO_RS15070, gpmI, ppsA, LLO_RS13350, pyk, fabF

Subsystem: Glycolysis / Gluconeogenesis